Xylan biosynthesis

Organism: Zea mays ver5
Source: Plant Reactome R-ZMY-5654909; GO: xylan biosynthetic process (GO:0045492)

Inferred computationally, by protein orthology, from the curated rice pathway; names of forms and residue numbers follow that pathway's proteins.

Parent pathway: Carbohydrate metabolism

Steps (the source gives no order; links and order are inferred where one step's product is used by another):

Reaction 1: (1->4)-beta-D-xylan [Golgi lumen]->(1->4)-beta-D-xylan (n+1) [Golgi lumen]
(1->4)-beta-D-xylan + UDP-Xyl => (1->4)-beta-D-xylan (n+1) + UDP
Compartment: Golgi lumen
Enzyme or catalyst: glycotransferase family GT43, 1,4-beta-D-xylan synthase activity (EC 2.4.2.24)
Where:
  UDP-Xyl = UDP-alpha-D-xylose(2-)
  (1->4)-beta-D-xylan (n+1) = (1->4)-beta-D-xylan
  glycotransferase family GT43 = any of Homologues of Glycosyltranferase family GT43 OsGT43H (LOC_Os04 g01280), Homologues of Glycosyltransferase family OSGT43E (LOC_Os05g48600), Zm00001eb098600, Homologues of glycosyltransferase family GT43 OsGT43A (LOC_Os05 g03174)
  Homologues of Glycosyltranferase family GT43 OsGT43H (LOC_Os04 g01280) = any of Zm00001eb089600, Zm00001eb418920
  Homologues of Glycosyltransferase family OSGT43E (LOC_Os05g48600) = any of Zm00001eb241280, Zm00001eb399710, Zm00001eb343490, Zm00001eb036670, Zm00001eb295590
  Homologues of glycosyltransferase family GT43 OsGT43A (LOC_Os05 g03174) = any of Zm00001eb265440, Zm00001eb355140
Next: step 2, step 3

Reaction 2: (1->4)-beta-D-xylan (n+1) [Golgi lumen]->glucuronoxylan [Golgi lumen]
(1->4)-beta-D-xylan (n+1) + UDP-GlcA => glucuronoxylan + UDP
Compartment: Golgi lumen
Enzyme or catalyst: Zm00001eb006350, glucuronoxylan glucuronosyltransferase activity
Where:
  UDP-GlcA = UDP-alpha-D-glucuronate(3-)

Reaction 3: (1->4)-beta-D-xylan (n+1) [Golgi lumen]->arabinoxylan [Golgi lumen]
(1->4)-beta-D-xylan (n+1) + UDP-L-arabinose => arabinoxylan + UDP
Compartment: Golgi lumen
Enzyme or catalyst: Homologues of Glycosyltransferase XAX1 (LOC_Os02g22380), arabinosyltransferase activity
Where:
  Homologues of Glycosyltransferase XAX1 (LOC_Os02g22380) = any of Zm00001eb209740, Zm00001eb229630

Genes (13): Zm00001eb006350, Zm00001eb036670, Zm00001eb089600, Zm00001eb098600, Zm00001eb209740, Zm00001eb229630, Zm00001eb241280, Zm00001eb265440, Zm00001eb295590, Zm00001eb343490, Zm00001eb355140, Zm00001eb399710, Zm00001eb418920